Pyridoxine 5'-phosphate biosynthesis in Mandrillus leucophaeus

Class: Cofactor biosynthesis. Proteins placed by automatic annotation (unreviewed entries).

Sub-pathway: pyridoxine 5'-phosphate from D-erythrose 4-phosphate
Step 3 of 5: phosphoserine transaminase (EC 2.6.1.52). Genes: ENSMLEG00000001685.1 (A0A2K5XB80), ENSMLEG00000040835.1 (A0A2K5ZZS4)
  O-phospho-L-serine + 2-oxoglutarate = 3-phosphooxypyruvate + L-glutamate [RHEA:14329]

Not placed at a step:
Other members. Genes: ENSMLEG00000043539.1 (A0A2K6AG16)
